IMP biosynthesis via salvage pathway in Marinifilum flexuosum

Class: Purine metabolism. Proteins placed by automatic annotation (unreviewed entries).

Sub-pathway: IMP from hypoxanthine
Step 1 of 1: hypoxanthine phosphoribosyltransferase (EC 2.4.2.8). Genes: BXY64_0583 (A0A419X764)
  IMP + diphosphate = hypoxanthine + 5-phospho-alpha-D-ribose 1-diphosphate [RHEA:17973]
  GMP + diphosphate = guanine + 5-phospho-alpha-D-ribose 1-diphosphate [RHEA:25424]
